# Protein biosynthesis > ribosome biogenesis > large ribosomal subunit (LSU) > LSU proteome > component eL6

Organism: Zea mays
Source: MapMan bin assignment (MapMan store resource 537)

Genes assigned to this bin (7):
- Zm00001d049263
- LOC103652203 (CDT1-like protein a, chloroplastic)
- Zm00001d049268
- LOC103627361 (60S ribosomal protein L6-like)
- LOC103641720 (60S ribosomal protein L6 pseudogene)
- LOC103653691 (60S ribosomal protein L6-like)
- LOC100191612 (60S ribosomal protein L6-like)

Identifier: 17.1.2.1.7
Parent bin: Protein biosynthesis > ribosome biogenesis > large ribosomal subunit (LSU) > LSU proteome
